A KEGG organism pathway
Organism: Tachysurus fulvidraco (yellow catfish) (Eukaryotes > Animals > Fishes > Siluriformes)
Genes are placed on KEGG's reference pathway by orthology. The organism may not use every step.

## Genes
- hsc70 (113643689): heat shock cognate 71 kDa protein [K03283]
- 113645341: heat shock cognate 71 kDa protein-like [K03283]
- hspa8 (113645389): heat shock cognate 71 kDa protein [K03283]
- 113652206: heat shock 70 kDa protein [K03283]
- 113652235: heat shock 70 kDa protein-like [K03283]
- 113652236: heat shock 70 kDa protein-like isoform X1 [K03283]
- hspa8b (113660461): heat shock protein family A (Hsp70) member 8b [K03283]
- 125138828: heat shock 70 kDa protein-like [K03283]
- 125138829: heat shock 70 kDa protein-like [K03283]
- snw1 (113643398): SNW domain-containing protein 1 [K06063]
- ppie (113641407): peptidyl-prolyl cis-trans isomerase E [K09564; EC 5.2.1.8]
- ppih (113656321): peptidyl-prolyl cis-trans isomerase H isoform X1 [K09567; EC 5.2.1.8]
- prpf19 (113647826): pre-mRNA-processing factor 19 [K10599; EC 2.3.2.27]
- snrpb (113643062): small nuclear ribonucleoprotein-associated proteins B and B' [K11086]
- snrpd1 (113661469): small nuclear ribonucleoprotein Sm D1 [K11087]
- snrpd3l (113638558): small nuclear ribonucleoprotein D3 polypeptide, like [K11088]
- snrpa (113652275): U1 small nuclear ribonucleoprotein A [K11091]
- snrpa1 (113654011): U2 small nuclear ribonucleoprotein A' [K11092]
- snrnp70 (113663523): U1 small nuclear ribonucleoprotein 70kDa [K11093]
- snrpb2 (113663610): U2 small nuclear ribonucleoprotein B'' [K11094]
- snrpc (113643124): U1 small nuclear ribonucleoprotein C [K11095]
- snrpd2 (113633934): small nuclear ribonucleoprotein Sm D2 [K11096]
- snrpe (113647871): small nuclear ribonucleoprotein E [K11097]
- snrpf (113657559): small nuclear ribonucleoprotein F [K11098]
- snrpg (113653689): small nuclear ribonucleoprotein G [K11099]
- sart1 (113662104): U4/U6.U5 tri-snRNP-associated protein 1 [K11984]
- lsm2 (113642726): U6 snRNA-associated Sm-like protein LSm2 [K12621]
- lsm3 (113639102): U6 snRNA-associated Sm-like protein LSm3 [K12622]
- lsm4 (113661361): U6 snRNA-associated Sm-like protein LSm4 [K12623]
- lsm5 (113662225): U6 snRNA-associated Sm-like protein LSm5 [K12624]
- lsm6 (113662618): U6 snRNA-associated Sm-like protein LSm6 [K12625]
- lsm7 (113650457): U6 snRNA-associated Sm-like protein LSm7 [K12626]
- lsm8 (113645830): U6 snRNA-associated Sm-like protein LSm8 [K12627]
- prpf4 (113641353): U4/U6 small nuclear ribonucleoprotein PRP4 [K12662]
- ppil1 (113642826): peptidyl-prolyl cis-trans isomerase-like 1 [K12733; EC 5.2.1.8]
- hnrnpa3 (113654254): heterogeneous nuclear ribonucleoprotein A1/A3 [K12741]
- hnrnpa1a (113662004): heterogeneous nuclear ribonucleoprotein A1/A3 [K12741]
- ddx46 (113638634): ATP-dependent RNA helicase DDX46/PRP5 [K12811; EC 5.6.2.7]
- ddx39b (113634769): ATP-dependent RNA helicase UAP56/SUB2 [K12812; EC 5.6.2.7]
- dhx16 (113642656): pre-mRNA-splicing factor ATP-dependent RNA helicase DHX16 [K12813; EC 5.6.2.6]
- dhx38 (113663276): pre-mRNA-splicing factor ATP-dependent RNA helicase DHX38/PRP16 [K12815; EC 5.6.2.6]
- cdc40 (113662384): pre-mRNA-processing factor 17 [K12816]
- prpf18 (113652264): pre-mRNA-splicing factor 18 [K12817]
- dhx8 (113637157): ATP-dependent RNA helicase DHX8/PRP22 [K12818; EC 5.6.2.6]
- slu7 (113645957): pre-mRNA-processing factor SLU7 [K12819]
- dhx15 (113657452): pre-mRNA-splicing factor ATP-dependent RNA helicase DHX15/PRP43 [K12820; EC 5.6.2.6]
- prpf40a (113654196): pre-mRNA-processing factor 40 [K12821]
- rbm25b (113655580): RNA-binding protein 25 [K12822]
- 113634457: ATP-dependent RNA helicase DDX5/DBP2 [K12823; EC 5.6.2.7]
- ddx5 (113639684): ATP-dependent RNA helicase DDX5/DBP2 [K12823; EC 5.6.2.7]
- tcerg1a (113635969): transcription elongation regulator 1 [K12824]
- tcerg1b (113638548): transcription elongation regulator 1 [K12824]
- sf3a1 (113656828): splicing factor 3A subunit 1 [K12825]
- sf3a2 (113645110): splicing factor 3A subunit 2 [K12826]
- sf3a3 (113654674): splicing factor 3A subunit 3 [K12827]
- sf3b1 (113655454): splicing factor 3B subunit 1 isoform X1 [K12828]
- sf3b2 (113663017): splicing factor 3B subunit 2 [K12829]
- sf3b3 (113652580): splicing factor 3B subunit 3 [K12830]
- sf3b5 (113642363): splicing factor 3B subunit 5 [K12832]
- sf3b6 (113647002): pre-mRNA branch site protein p14 [K12833]
- phf5a (113637084): PHD finger-like domain-containing protein 5A [K12834]
- ddx42 (113663538): ATP-dependent RNA helicase DDX42 [K12835; EC 5.6.2.7]
- u2af1 (113648647): splicing factor U2AF 35 kDa subunit [K12836]
- 113639625: splicing factor U2AF 65 kDa subunit [K12837]
- u2af2b (113641309): splicing factor U2AF 65 kDa subunit [K12837]
- u2af2a (113643067): splicing factor U2AF 65 kDa subunit [K12837]
- puf60a (113657434): poly(U)-binding-splicing factor PUF60 [K12838]
- puf60b (113657450): poly(U)-binding-splicing factor PUF60 [K12838]
- smndc1 (113651289): survival of motor neuron-related-splicing factor 30 [K12839]
- rbm17 (113647263): splicing factor 45 [K12840]
- cherp (113651116): calcium homeostasis endoplasmic reticulum protein [K12841]
- 113637243: U2-associated protein SR140 [K12842]
- zgc:163098 (113650962): U2-associated protein SR140 [K12842]
- 113635254: U4/U6 small nuclear ribonucleoprotein PRP3 [K12843]
- prpf3 (113652828): U4/U6 small nuclear ribonucleoprotein PRP3 [K12843]
- prpf31 (113659078): U4/U6 small nuclear ribonucleoprotein PRP31 [K12844]
- 113638054: U4/U6 small nuclear ribonucleoprotein SNU13 [K12845]
- snu13b (113662525): U4/U6 small nuclear ribonucleoprotein SNU13 [K12845]
- snrnp27 (113657250): U4/U6.U5 tri-snRNP-associated protein 3 [K12846]
- usp39 (113642299): U4/U6.U5 tri-snRNP-associated protein 2 [K12847]
- prpf38a (113647659): pre-mRNA-splicing factor 38A [K12849]
- prpf38b (113640589): pre-mRNA-splicing factor 38B [K12850]
- eftud2 (113641163): 116 kDa U5 small nuclear ribonucleoprotein component [K12852]
- snrnp200 (113658504): pre-mRNA-splicing helicase BRR2 [K12854; EC 5.6.2.6]
- prpf6 (113641720): pre-mRNA-processing factor 6 [K12855]
- prpf8 (113643419): pre-mRNA-processing factor 8 [K12856]
- snrnp40 (113661511): Prp8 binding protein [K12857]
- ddx23 (113641906): ATP-dependent RNA helicase DDX23/PRP28 [K12858; EC 5.6.2.7]
- txnl4a (113634654): U5 snRNP protein, DIM1 family [K12859]
- cdc5l (113659741): cell division cycle 5-like protein [K12860]
- bcas2 (113645798): pre-mRNA-splicing factor SPF27 [K12861]
- plrg1 (113649932): pleiotropic regulator 1 [K12862]
- cwc15 (113643861): protein CWC15 [K12863]
- ctnnbl1 (113655270): beta-catenin-like protein 1 [K12864]
- pqbp1 (113656101): polyglutamine-binding protein 1 [K12865]
- wbp11 (113640119): WW domain-binding protein 11 [K12866]
- xab2 (113648107): pre-mRNA-splicing factor SYF1 [K12867]
- syf2 (113655238): pre-mRNA-splicing factor SYF2 [K12868]
- crnkl1 (113648252): crooked neck-like protein 1 [K12869]
- isy1 (113639054): pre-mRNA-splicing factor ISY1 [K12870]
- ccdc12 (113644612): coiled-coil domain-containing protein 12 [K12871]
- rbm22 (113646956): pre-mRNA-splicing factor RBM22/SLT11 [K12872]
- bud31 (113643976): bud site selection protein 31 [K12873]
- aqr (113659298): intron-binding protein aquarius [K12874]
- acin1b (113663216): apoptotic chromatin condensation inducer in the nucleus [K12875]
- rbm8a (113649849): RNA-binding protein 8A [K12876]
- magoh (113655707): protein mago nashi [K12877]
- thoc1 (113635040): THO complex subunit 1 [K12878]
- thoc2 (113647806): THO complex subunit 2 [K12879]
- thoc3 (113636198): THO complex subunit 3 [K12880]
- alyref (113639607): THO complex subunit 4 [K12881]
- ncbp1 (113660233): nuclear cap-binding protein subunit 1 [K12882]
- ncbp2 (113657840): nuclear cap-binding protein subunit 2 [K12883]
- hnrnpca (113649152): heterogeneous nuclear ribonucleoproteins C1/C2 isoform X1 [K12884]
- rbmx (113635604): heterogeneous nuclear ribonucleoprotein G [K12885]
- hnrpkl (113641577): heterogeneous nuclear ribonucleoprotein K [K12886]
- hnrnpk (113656093): heterogeneous nuclear ribonucleoprotein K [K12886]
- hnrnpm (113657710): heterogeneous nuclear ribonucleoprotein M [K12887]
- hnrnpub (113647040): heterogeneous nuclear ribonucleoprotein U [K12888]
- srsf1a (113636756): serine/arginine-rich splicing factor 1 [K12890]
- srsf1b (113646933): serine/arginine-rich splicing factor 1 [K12890]
- srsf2a (113651613): serine/arginine-rich splicing factor 2/8 [K12891]
- srsf3b (113648725): serine/arginine-rich splicing factor 3 [K12892]
- srsf6b (113647841): serine/arginine-rich splicing factor 4/5/6 [K12893]
- srsf5a (113648355): serine/arginine-rich splicing factor 4/5/6 [K12893]
- srsf6a (113653781): serine/arginine-rich splicing factor 4/5/6 [K12893]
- tra2b (113663854): transformer-2 protein [K12897]
- srsf10a (113658412): serine/arginine-rich splicing factor 10 [K12900]
- eif4a3 (113653327): ATP-dependent RNA helicase [K13025; EC 5.6.2.7]
- sf1 (113663165): splicing factor 1 [K13095]
- taf15 (113653208): RNA-binding protein FUS [K13098]
- gpkow (113656099): G patch domain and KOW motifs-containing protein [K13101]
- bud13 (113634954): pre-mRNA-splicing factor CWC26 [K13106]
- rbmx2 (113662417): RNA-binding motif protein, X-linked 2 [K13107]
- snip1 (113644333): smad nuclear-interacting protein 1 [K13108]
- thoc5 (113639224): THO complex subunit 5 [K13174]
- thoc6 (113635376): THO complex subunit 6 [K13175]
- thoc7 (113661898): THO complex subunit 7 [K13176]
- 113640430: U1 spliceosomal RNA [K14276]
- 113643773: U1 spliceosomal RNA [K14276]
- 113654987: U2 spliceosomal RNA [K14277]
- 113636849: U5 spliceosomal RNA [K14279]
- 113647660: U5 spliceosomal RNA [K14279]
- casc3 (113638080): protein CASC3 [K14323]
- srsf9 (113638419): serine/arginine-rich splicing factor 9 [K21123]
- cwc25 (113650094): pre-mRNA-splicing factor CWC25 [K28450]
- yju2 (113645207): splicing factor YJU2 [K28527]

The pathway described above: Spliceosome - Tachysurus fulvidraco (yellow catfish)
KEGG pathway tfd03040
Class: Genetic Information Processing > Transcription

After transcription, eukaryotic mRNA precursors contain protein-coding exons and noncoding introns. In the following splicing, introns are excised and exons are joined by a macromolecular complex, the spliceosome. The standard spliceosome is made up of five small nuclear ribonucleoproteins (snRNPs), U1, U2, U4, U5, and U6 snRNPs, and several spliceosome-associated proteins (SAPs). Spliceosomes are not a simple stable complex, but a dynamic family of particles that assemble on the mRNA precursor and help fold it into a conformation that allows transesterification to proceed. Various spliceosome forms (e.g. A-, B- and C-complexes) have been identified.
